# Protein homeostasis > ubiquitin-proteasome system > ubiquitin-fold protein conjugation > ubiquitin conjugation (ubiquitylation) > ubiquitin-ligase E3 activities > RING-domain E3 ligase activities > RING-H2-class ligase activities > BTL-subclass ligase

Organism: Ananas comosus
Source: MapMan bin assignment (PLAZA 5.0)

Genes assigned to this bin (11):
Aco000579, Aco001434, Aco010327, Aco010364, Aco016827, Aco023037, LOC109709350, LOC109714438, LOC109718726, LOC109719950, LOC109728241

Identifier: 19.2.2.1.4.3.3.2
Parent bin: Protein homeostasis > ubiquitin-proteasome system > ubiquitin-fold protein conjugation > ubiquitin conjugation (ubiquitylation) > ubiquitin-ligase E3 activities > RING-domain E3 ligase activities > RING-H2-class ligase activities
